Carbohydrate-active enzymes of one genome, by CAZy family (locus or protein name [GenBank protein]).
Glycoside Hydrolases (GH) in 13 proteins; GlycosylTransferases (GT) in 11 proteins; Carbohydrate Esterases (CE) in 1 proteins; Carbohydrate-Binding Modules (CBM) in 8 proteins

GH13
  K9E45_01910 [UQA79177.1]
  K9E45_03255 [UQA78220.1]
  K9E45_03445 [UQA78253.1]
  K9E45_03345 [UQA78237.1]
GH13+CBM25+CBM41+CBM41+CBM48+GH13
  K9E45_02860 (PulA) [UQA79188.1]
GH31
  K9E45_03225 [UQA78214.1]
GH33
  K9E45_03505 [UQA78263.1]
GH77
  K9E45_03285 (MalQ) [UQA78225.1]
GHnc
  K9E45_05190 [UQA78521.1]
GT2
  K9E45_02810 [UQA79128.1]
  K9E45_00770 [UQA78804.1]
  K9E45_02615 [UQA79098.1]
  K9E45_02800 [UQA79126.1]
  K9E45_02780 [UQA79186.1]
  K9E45_02785 [UQA79123.1]
GT4
  K9E45_02085 [UQA79025.1]
GT28
  K9E45_02410 [UQA79074.1]
GT35
  K9E45_03665 [UQA78290.1]
GT51
  K9E45_05100 [UQA78509.1]
GT119
  K9E45_03715 [UQA78300.1]
CE9
  K9E45_03515 (NagA) [UQA78265.1]
CBM34+GH13
  K9E45_01215 [UQA78874.1]
CBM48+GH13
  K9E45_03275 (PulA) [UQA78224.1]
  K9E45_01965 (GlgX) [UQA79003.1]
  K9E45_05740 (GlgB) [UQA78606.1]
CBM50
  K9E45_02470 [UQA79081.1]

This is Gardnerella vaginalis JNFY28.